A KEGG organism pathway
Organism: Leucobacter triazinivorans (Prokaryotes > Bacteria > Actinomycetota > Leucobacter)
Projected from a reference pathway through KEGG orthologs, so not all of it need apply to this organism.

Reactions
* 2-Oxo-3-hydroxy-4-phosphobutanoate <=> O-Phospho-4-hydroxy-L-threonine. O-Phospho-4-hydroxy-L-threonine + 2-Oxoglutarate <=> 2-Oxo-3-hydroxy-4-phosphobutanoate + L-Glutamate (R05085, EC 2.6.1.52). Catalysed by phosphoserine aminotransferase: EVS81_12165.
* O-Phospho-4-hydroxy-L-threonine => 4-Hydroxy-L-threonine. O-Phospho-4-hydroxy-L-threonine + H2O <=> 4-Hydroxy-L-threonine + Orthophosphate (R05086, EC 4.2.3.1). Catalysed by threonine synthase: EVS81_09430, EVS81_14415.
* Pyridoxal => Pyridoxal phosphate. ATP + Pyridoxal <=> ADP + Pyridoxal phosphate (R00174, EC 2.7.1.35). Catalysed by pyridoxine kinase: pdxY (EVS81_15045).
* Pyridoxine => Pyridoxine phosphate. ATP + Pyridoxine <=> ADP + Pyridoxine phosphate (R01909, EC 2.7.1.35). Catalysed by pyridoxine kinase: pdxY.
* Pyridoxamine => Pyridoxamine phosphate. ATP + Pyridoxamine <=> ADP + Pyridoxamine phosphate (R02493, EC 2.7.1.35). Catalysed by pyridoxine kinase: pdxY.

The pathway described above: Vitamin B6 metabolism - Leucobacter triazinivorans
KEGG pathway ltr00750
Class: Metabolism > Metabolism of cofactors and vitamins
